Organelle biogenesis and maintenance

Organism: Schizosaccharomyces pombe
Source: Reactome R-SPO-1852241; GO: organelle organization (GO:0006996)

Inferred computationally, by protein orthology, from the curated human pathway; names of forms and residue numbers follow that pathway's proteins.

References, PMID: 16103713, 8608592

Contains the pathways:
- Cilium Assembly

Participating genes (sub-pathways included) (4): SPBC211.03c, arf1, sec2, ypt3